Organism: Rattus norvegicus (translated from human by orthology)
Evidence: text mining, prediction, high-throughput screens or automatic expansion of pathway diagrams; not curated as such by hand

Text-mined or predicted regulation:
- Transcription factors without a cited paper, each regulates transcription of [this gene product]: A6IHU9, Foxp1 [PAZAR, DoRothEA confidence D]; Yy1 [ENCODE-proximal]

Target: A6HGV3
Identifier: A6HGV3